RNA degradation - Mucilaginibacter cryoferens
KEGG pathway muf03018
Organism: Mucilaginibacter cryoferens (Prokaryotes > Bacteria > Bacteroidota > Mucilaginibacter)
Derived from the reference map by orthology, which does not show that the pathway is active here.
Only part of this genome's gene assignments is listed here.
Class: Genetic Information Processing > Folding, sorting and degradation

Genes
* groL (HDF20_05785): chaperonin GroEL [K04077; EC 5.6.1.7]
